Comamonas kerstersii 8943
=========================

Carbohydrate-active enzymes of this genome, by CAZy family (locus or protein name [GenBank protein]).
Taxonomy ID: 225992
Lineage: cellular organisms; Bacteria; Pseudomonadati; Pseudomonadota; Betaproteobacteria; Burkholderiales; Comamonadaceae; Comamonas
Glycoside Hydrolases (GH) in 14 proteins; GlycosylTransferases (GT) in 20 proteins; Carbohydrate Esterases (CE) in 2 proteins; Carbohydrate-Binding Modules (CBM) in 5 proteins

GH3 (1): B5M06_02085 [AQZ97230.1]
GH8 (1): B5M06_14625 [AQZ99300.1]
GH23 (4): B5M06_03415 [AQZ97456.1]; B5M06_08090 [AQZ98227.1]; B5M06_11160 [AQZ98728.1]; B5M06_13200 [AQZ99064.1]
GH23+CBM50 (1): B5M06_00795 [AQZ99661.1]
GH24 (3): B5M06_14525 [AQZ99288.1]; B5M06_14600 [AQZ99297.1]; B5M06_16410 [AQZ99589.1]
GH73 (1): B5M06_04400 [AQZ97618.1]
GH102 (1): B5M06_05890 [AQZ97863.1]
GH103 (1): B5M06_01350 [AQZ97108.1]
GHnc (1): B5M06_12140 [AQZ98887.1]
GT1 (1): B5M06_14505 [AQZ99285.1]
GT2 (8): B5M06_05145 [AQZ97743.1]; B5M06_14645 [AQZ99304.1]; B5M06_05140 [AQZ97742.1]; B5M06_03275 [AQZ97430.1]; B5M06_15315 [AQZ99416.1]; B5M06_04525 [AQZ97637.1]; B5M06_03290 [AQZ97432.1]; B5M06_03270 [AQZ97429.1]
GT19 (1): B5M06_11295 [AQZ98747.1]
GT28 (1): B5M06_02360 [AQZ97282.1]
GT30 (1): B5M06_12495 [AQZ98946.1]
GT51 (3): B5M06_07685 [AQZ98154.1]; B5M06_08485 [AQZ98289.1]; B5M06_02315 [AQZ97273.1]
GT104 (1): B5M06_00270 [AQZ96936.1]
GT107+GT107 (1): B5M06_15300 [AQZ99413.1]
GT119 (2): B5M06_02365 [AQZ97283.1]; B5M06_02290 [AQZ97268.1]
GT121 (1): B5M06_05135 [AQZ97741.1]
CE4 (1): B5M06_09695 [AQZ98480.1]
CE11 (1): B5M06_02330 [AQZ97276.1]
CBM50 (4): B5M06_01180 [AQZ97077.1]; B5M06_05860 [AQZ99783.1]; B5M06_03345 [AQZ97442.1]; B5M06_08705 [AQZ98321.1]